Protoheme biosynthesis in Pedobacter metabolipauper

Class: Porphyrin-containing compound metabolism. Proteins placed by automatic annotation (unreviewed entries).

Sub-pathway: protoheme from protoporphyrin-IX
Step 1 of 1: protoporphyrin ferrochelatase (EC 4.98.1.1); coproporphyrin ferrochelatase (EC 4.99.1.9). Genes: hemH (ATK78_2533, A0A4V3D1F3)
  heme b + 2 H(+) = protoporphyrin IX + Fe(2+) [RHEA:22584]
  Fe-coproporphyrin III + 2 H(+) = coproporphyrin III + Fe(2+) [RHEA:49572]
